Glutathione biosynthesis in Vespula pensylvanica

Class: Sulfur metabolism. Proteins placed by automatic annotation (unreviewed entries).

Sub-pathway: glutathione from L-cysteine and L-glutamate
Step 1 of 2: glutamate--cysteine ligase (EC 6.3.2.2). Genes: H0235_002312 (A0A834UE79)
  L-cysteine + L-glutamate + ATP = gamma-L-glutamyl-L-cysteine + ADP + phosphate + H(+) [RHEA:13285]
Step 2 of 2: glutathione synthase (EC 6.3.2.3). Genes: H0235_003221 (A0A834PBK6)
  gamma-L-glutamyl-L-cysteine + glycine + ATP = glutathione + ADP + phosphate + H(+) [RHEA:13557]
Step 2 of 2: glutathione synthase (EC 6.3.2.3). Genes: H0235_004314 (A0A834UCE5)
  gamma-L-glutamyl-L-cysteine + glycine + ATP = glutathione + ADP + phosphate + H(+) [RHEA:13557]
  gamma-L-glutamyl-(2S)-2-aminobutanoate + glycine + ATP = ophthalmate + ADP + phosphate + H(+) [RHEA:72075]

Not placed at a step:
Other members. Genes: H0235_018415 (A0A834MYJ2)
